Pathway: Pyrimidine metabolism - Acinetobacter towneri
KEGG pathway atg00240
Organism: Acinetobacter towneri (Prokaryotes > Bacteria > other Gammaproteobacteria > Acinetobacter)
The steps and any description are KEGG's general ones. This genome's genes are matched to them by orthology.
Class: Metabolism > Nucleotide metabolism

Pyrimidine deoxyribonucleotide biosynthesis, UDP => dTTP (module M00938, complete in this genome)
(1) UDP => dUDP. dUDP + Thioredoxin disulfide + H2O <=> Thioredoxin + UDP (R02018, EC 1.17.4.1). Catalysed by ribonucleoside-diphosphate reductase alpha chain: J4G44_05515; ribonucleoside-diphosphate reductase beta chain: J4G44_05510.
(2) dUDP <=> dUTP. ATP + dUDP <=> ADP + dUTP (R02331, EC 2.7.4.6). Catalysed by nucleoside-diphosphate kinase: ndk (J4G44_00065).
(3) dUTP => dUMP. dUTP + H2O <=> dUMP + Diphosphate (R02100, EC 3.6.1.23). Catalysed by dUTP diphosphatase: dut (J4G44_12010).
(4) dUMP => dTMP. dUMP + 5,10-Methylenetetrahydrofolate <=> Dihydrofolate + dTMP (R02101, EC 2.1.1.45). Catalysed by thymidylate synthase: thyA (J4G44_00720), J4G44_12865.
(5) dTMP => dTDP. ATP + dTMP <=> ADP + dTDP (R02094, EC 2.7.4.9). Catalysed by dTMP kinase: J4G44_06895.
(6) dTDP <=> dTTP. ATP + dTDP <=> ADP + dTTP (R02093, EC 2.7.4.6). Catalysed by nucleoside-diphosphate kinase: ndk.

Pyrimidine ribonucleotide biosynthesis, UMP => UDP/UTP,CDP/CTP (module M00052, complete in this genome)
(1) UMP <=> UDP. ATP + UMP <=> ADP + UDP (R00158, EC 2.7.4.22). Catalysed by uridylate kinase: pyrH (J4G44_08215).
(2) UDP <=> UTP. ATP + UDP <=> ADP + UTP (R00156, EC 2.7.4.6). Catalysed by nucleoside-diphosphate kinase: ndk.
(3) UTP => CTP. ATP + UTP + Ammonia <=> ADP + Orthophosphate + CTP (R00571, EC 6.3.4.2). Catalysed by CTP synthase: J4G44_09330. Alternatively: ATP + UTP + L-Glutamine + H2O <=> ADP + Orthophosphate + CTP + L-Glutamate (R00573, EC 6.3.4.2). Catalysed by CTP synthase: J4G44_09330.
(4) CTP <=> CDP. ATP + CDP <=> ADP + CTP (R00570, EC 2.7.4.6). Catalysed by nucleoside-diphosphate kinase: ndk.

Deoxyribonucleotide biosynthesis, ADP/GDP/CDP/UDP => dATP/dGTP/dCTP/dUTP (module M00053, complete in this genome)
(1) ADP => dADP. dADP + Thioredoxin disulfide + H2O <=> Thioredoxin + ADP (R02017, EC 1.17.4.1). Catalysed by ribonucleoside-diphosphate reductase alpha chain: J4G44_05515; ribonucleoside-diphosphate reductase beta chain: J4G44_05510.
(2) dADP => dATP. ATP + dADP <=> ADP + dATP (R01137, EC 2.7.4.6). Catalysed by nucleoside-diphosphate kinase: ndk.
(3) New starting compound: GDP => dGDP. dGDP + Thioredoxin disulfide + H2O <=> GDP + Thioredoxin (R02019, EC 1.17.4.1). Catalysed by ribonucleoside-diphosphate reductase alpha chain: J4G44_05515; ribonucleoside-diphosphate reductase beta chain: J4G44_05510.
(4) dGDP => dGTP. ATP + dGDP <=> ADP + dGTP (R01857, EC 2.7.4.6). Catalysed by nucleoside-diphosphate kinase: ndk.
(5) New starting compound: CDP => dCDP. dCDP + Thioredoxin disulfide + H2O <=> Thioredoxin + CDP (R02024, EC 1.17.4.1). Catalysed by ribonucleoside-diphosphate reductase alpha chain: J4G44_05515; ribonucleoside-diphosphate reductase beta chain: J4G44_05510.
(6) dCDP <=> dCTP. ATP + dCDP <=> ADP + dCTP (R02326, EC 2.7.4.6). Catalysed by nucleoside-diphosphate kinase: ndk.
(7) New starting compound: UDP => dUDP. Reaction R02018 (J4G44_05515, J4G44_05510), as in step 1 of module M00938.
(8) dUDP <=> dUTP. Reaction R02331 (ndk), as in step 2 of module M00938.

De novo pyrimidine biosynthesis, glutamine (+ PRPP) => UMP (module M00051, partly present)
(1) L-Glutamine => Carbamoyl phosphate. 2 ATP + L-Glutamine + HCO3- + H2O <=> 2 ADP + Orthophosphate + L-Glutamate + Carbamoyl phosphate (R00575, EC 6.3.5.5). Catalysed by carbamoyl-phosphate synthase large subunit: carB (J4G44_06000); carbamoyl-phosphate synthase small subunit: carA (J4G44_06005).
(2) Carbamoyl phosphate => N-Carbamoyl-L-aspartate. Carbamoyl phosphate + L-Aspartate <=> Orthophosphate + N-Carbamoyl-L-aspartate (R01397, EC 2.1.3.2). Catalysed by aspartate carbamoyltransferase catalytic subunit: J4G44_07360.
(3) N-Carbamoyl-L-aspartate <=> (S)-Dihydroorotate. (S)-Dihydroorotate + H2O <=> N-Carbamoyl-L-aspartate (R01993, EC 3.5.2.3). Catalysed by dihydroorotase: J4G44_07365, pyrC (J4G44_10865).
(4) (S)-Dihydroorotate <=> Orotate. (S)-Dihydroorotate + Quinone <=> Orotate + Hydroquinone (R01868, EC 1.3.5.2). Catalysed by dihydroorotate dehydrogenase: J4G44_07520.
(5) Orotate + 5-Phospho-alpha-D-ribose 1-diphosphate <=> Orotidine 5'-phosphate. Orotidine 5'-phosphate + Diphosphate <=> Orotate + 5-Phospho-alpha-D-ribose 1-diphosphate (R01870, EC 2.4.2.10). Catalysed by orotate phosphoribosyltransferase: pyrE (J4G44_01980).
(6) Orotidine 5'-phosphate => UMP. Orotidine 5'-phosphate <=> UMP + CO2 (R00965, EC 4.1.1.23). Catalysed by orotidine-5'-phosphate decarboxylase: pyrF (J4G44_08110).

Further reactions
* Uracil => (Z)-3-Ureidoacrylate peracid. Uracil + Reduced FMN + Oxygen <=> (Z)-3-Ureidoacrylate peracid + FMN (R09936, EC 1.14.99.46). Catalysed by flavin reductase: J4G44_11035.
* Uracil => UMP. UMP + Diphosphate <=> Uracil + 5-Phospho-alpha-D-ribose 1-diphosphate (R00966, EC 2.4.2.9). Catalysed by uracil phosphoribosyltransferase: upp (J4G44_11630).
* UMP => Uridine. UMP + H2O <=> Uridine + Orthophosphate (R00963, EC 3.1.3.5). Catalysed by 5'/3'-nucleotidase: surE (J4G44_07145).
* Uridine <=> Uracil. Uridine + Orthophosphate <=> Uracil + alpha-D-Ribose 1-phosphate (R01876, EC 2.4.2.2). Catalysed by purine/pyrimidine-nucleoside phosphorylase: J4G44_03970.
* dUMP => dUDP. ATP + dUMP <=> ADP + dUDP (R02098, EC 2.7.4.9). Catalysed by dTMP kinase: J4G44_06895.
* dUMP => Deoxyuridine. dUMP + H2O <=> Deoxyuridine + Orthophosphate (R02102, EC 3.1.3.5). Catalysed by 5'/3'-nucleotidase: surE.
* dTMP => Thymidine. dTMP + H2O <=> Thymidine + Orthophosphate (R01569, EC 3.1.3.5). Catalysed by 5'/3'-nucleotidase: surE.
* Thymidine <=> Thymine + 2-Deoxy-D-ribose 1-phosphate. Thymidine + Orthophosphate <=> Thymine + 2-Deoxy-D-ribose 1-phosphate (R01570, EC 2.4.2.2). Catalysed by purine/pyrimidine-nucleoside phosphorylase: J4G44_03970.
* dTTP => dTMP. dTTP + H2O <=> dTMP + Diphosphate (R11323, EC 3.6.1.9, 3.6.1.-). Catalysed by nucleoside triphosphate diphosphatase: mazG (J4G44_00015); nucleoside triphosphate pyrophosphatase: J4G44_11770.
* UTP => UMP. UTP + H2O <=> UMP + Diphosphate (R00662, EC 3.6.1.9, 3.6.1.-). Catalysed by nucleoside triphosphate diphosphatase: mazG; nucleoside triphosphate pyrophosphatase: J4G44_11770.
* CTP => CMP. CTP + H2O <=> CMP + Diphosphate (R00515, EC 3.6.1.9, 3.6.1.-). Catalysed by nucleoside triphosphate diphosphatase: mazG; nucleoside triphosphate pyrophosphatase: J4G44_11770.
* Cytosine <=> Cytidine. Cytidine + Orthophosphate <=> Cytosine + alpha-D-Ribose 1-phosphate (R02296, EC 2.4.2.2). Catalysed by purine/pyrimidine-nucleoside phosphorylase: J4G44_03970.
* CMP => Cytidine. CMP + H2O <=> Cytidine + Orthophosphate (R00511, EC 3.1.3.5). Catalysed by 5'/3'-nucleotidase: surE.
* CMP <=> CDP. ATP + CMP <=> ADP + CDP (R00512, EC 2.7.4.25). Catalysed by CMP/dCMP kinase: J4G44_08090.
* dCMP => Deoxycytidine. dCMP + H2O <=> Deoxycytidine + Orthophosphate (R01664, EC 3.1.3.5). Catalysed by 5'/3'-nucleotidase: surE.
* dCMP <=> dCDP. ATP + dCMP <=> ADP + dCDP (R01665, EC 2.7.4.25). Catalysed by CMP/dCMP kinase: J4G44_08090.
* 2'-Deoxy-5-hydroxymethylcytidine-5'-diphosphate => 2'-Deoxy-5-hydroxymethylcytidine-5'-triphosphate. 2'-Deoxy-5-hydroxymethylcytidine-5'-diphosphate + ATP <=> 2'-Deoxy-5-hydroxymethylcytidine-5'-triphosphate + ADP (R00139, EC 2.7.4.6). Catalysed by nucleoside-diphosphate kinase: ndk.
* dCTP => dUTP. dCTP + H2O <=> dUTP + Ammonia (R02325, EC 3.5.4.13). Catalysed by dCTP deaminase: J4G44_11525.
* 3'-UMP => Uridine. 3'-UMP + H2O <=> Uridine + Orthophosphate (R01877, EC 3.1.3.6). Catalysed by 5'/3'-nucleotidase: surE.
* 3'-CMP => Cytidine. 3'-CMP + H2O <=> Cytidine + Orthophosphate (R02370, EC 3.1.3.6). Catalysed by 5'/3'-nucleotidase: surE.

Modules complete in this genome
* Pyrimidine ribonucleotide biosynthesis, UMP => UDP/UTP,CDP/CTP (M00052)
* Deoxyribonucleotide biosynthesis, ADP/GDP/CDP/UDP => dATP/dGTP/dCTP/dUTP (M00053)
* Pyrimidine deoxyribonucleotide biosynthesis, UDP => dTTP (M00938)
